Organism: Manihot esculenta
Source: MapMan bin assignment (MapMan store resource 540)

Genes assigned to this bin (2):
- LOC110615618 (protein NETWORKED 3C)
- LOC110621761 (protein NETWORKED 3C)

MapMan bin: Cytoskeleton organisation > endoplasmic reticulum-cytoskeleton-plasma membrane interface > actin-cytoskeleton contact protein (NET3)
Identifier: 20.7.4
Parent bin: Cytoskeleton organisation > endoplasmic reticulum-cytoskeleton-plasma membrane interface
